Organism: Glycomyces terrestris. Proteins placed by automatic annotation (unreviewed entries).

Sub-pathway: AMP from ADP
Step 1 of 1: adenylate kinase (EC 2.7.4.3). Genes: adk (EIW28_18440, A0A426UU61)
  AMP + ATP = 2 ADP [RHEA:12973]

Sub-pathway: AMP from adenine
Step 1 of 1: adenine phosphoribosyltransferase (EC 2.4.2.7). Genes: apt (EIW28_17070, A0A426UW70)
  AMP + diphosphate = 5-phospho-alpha-D-ribose 1-diphosphate + adenine [RHEA:16609]

Pathway: AMP biosynthesis via salvage pathway (purine metabolism) in Glycomyces terrestris.
